Receptor: TNFRSF1A
Organism: Pan troglodytes

Ligands in cell-cell communication lists:
- ADAM17: listed by ConnectomeDB2025; inferred from the human pair; PMID 28794434
- GRN: listed by ConnectomeDB2025; inferred from the human pair; PMID 21393509
- LTA (Lymphotoxin-alpha): listed by ConnectomeDB2025; inferred from the human pair; PMID 8387891
- LTB (Lymphotoxin-beta): listed by ConnectomeDB2025; inferred from the human pair; PMID 7995952
- PGLYRP1: listed by ConnectomeDB2025; inferred from the human pair; PMID 34163464
- TNF (Tumor necrosis factor): listed by ConnectomeDB2025; inferred from the human pair; PMID 12887920, 17195449, 19084540, 33495441, 7852363
- TNFSF13: listed by ConnectomeDB2025; inferred from the human pair; PMID 10706119